# Glycosphingolipid biosynthesis - lacto and neolacto series - Microcebus murinus (gray mouse lemur)
KEGG pathway mmur00601
Organism: Microcebus murinus (gray mouse lemur) (Eukaryotes > Animals > Mammals > Primates)
Genes are placed on KEGG's reference pathway by orthology. The organism may not use every step.
Class: Metabolism > Glycan biosynthesis and metabolism

[Glycosphingolipid biosynthesis, lacto-series, LacCer => Lc4Cer (module M00070, complete in this genome)]
1) Lactosylceramide => Lc3Cer. UDP-N-acetyl-D-glucosamine + Lactosylceramide <=> UDP + Lc3Cer (R05971, EC 2.4.1.206). Catalysed by beta-1,3-N-acetylglucosaminyltransferase 5: B3GNT5 (105855788).
2) Lc3Cer => Lc4Cer. UDP-D-galactose + Lc3Cer <=> UDP + Lc4Cer (R06006, EC 2.4.1.86). Catalysed by beta-1,3-galactosyltransferase 5: B3GALT5 (105880609); beta-1,3-galactosyltransferase 1: B3GALT1 (105867221); beta-1,3-galactosyltransferase 2: B3GALT2 (105875401).

[Further reactions]
- Lc3Cer => Paragloboside. UDP-D-galactose + Lc3Cer <=> UDP + Paragloboside (R05977, EC 2.4.1.275, 2.4.1.-). Catalysed by beta-1,4-galactosyltransferase 1: B4GALT1 (105874372); beta-1,4-galactosyltransferase 2: B4GALT2 (105877433); beta-1,4-galactosyltransferase 3: B4GALT3 (105873539); beta-1,4-galactosyltransferase 4: B4GALT4 (105879930).
- Lc4Cer => 3'-isoLM1. CMP-N-acetylneuraminate + Lc4Cer <=> CMP + 3'-isoLM1 (R06153, EC 2.4.3.6). Catalysed by N-acetyllactosaminide alpha-2,3-sialyltransferase (sialyltransferase 6): ST3GAL3 (105877426); beta-galactoside alpha-2,3-sialyltransferase (sialyltransferase 4C): ST3GAL4 (105875353).
- Lc4Cer => IV2Fuc-Lc4Cer. GDP-L-fucose + Lc4Cer <=> GDP + IV2Fuc-Lc4Cer (R06156, EC 2.4.1.69). Catalysed by galactoside 2-L-fucosyltransferase 1/2: 105865666, FUT1 (105865678), FUT2 (105865687), 105870481.
- IV2Fuc-Lc4Cer => Type IA glycolipid. UDP-N-acetyl-D-galactosamine + IV2Fuc-Lc4Cer <=> UDP + Type IA glycolipid (R06167, EC 2.4.1.40). Catalysed by histo-blood group ABO system transferase: 105876954.
- IV2Fuc-Lc4Cer => Type IB glycolipid. UDP-D-galactose + IV2Fuc-Lc4Cer <=> UDP + Type IB glycolipid (R06168, EC 2.4.1.37). Catalysed by histo-blood group ABO system transferase: 105876954.
- Lc4Cer => (Gal)3 (Glc)1 (GlcNAc)1 (Cer)1. UDP-D-galactose + Lc4Cer <=> UDP + G00038 (R06169, EC 2.4.1.87). Catalysed by N-acetyllactosaminide 3-alpha-galactosyltransferase: GGTA1 (105875133).
- (Gal)3 (Glc)1 (GlcNAc)1 (Cer)1 => Type IB glycolipid. GDP-L-fucose + G00038 <=> GDP + Type IB glycolipid (R06170, EC 2.4.1.69). Catalysed by galactoside 2-L-fucosyltransferase 1/2: 105865666, FUT1, FUT2, 105870481.
- Paragloboside => nLc5Cer. UDP-N-acetyl-D-glucosamine + Paragloboside <=> UDP + nLc5Cer (R05975, EC 2.4.1.149). Catalysed by N-acetyllactosaminide beta-1,3-N-acetylglucosaminyltransferase: B3GNT2 (105871499); beta-1,3-N-acetylglucosaminyltransferase 3: B3GNT3 (105854991).
- nLc5Cer => nLc6Cer. UDP-D-galactose + nLc5Cer <=> UDP + nLc6Cer (R06033, EC 2.4.1.-). Catalysed by beta-1,4-galactosyltransferase 1: B4GALT1; beta-1,4-galactosyltransferase 3: B4GALT3; beta-1,4-galactosyltransferase 4: B4GALT4.
- nLc6Cer => nLc7Cer. UDP-N-acetyl-D-glucosamine + nLc6Cer <=> UDP + nLc7Cer (R05974, EC 2.4.1.149). Catalysed by N-acetyllactosaminide beta-1,3-N-acetylglucosaminyltransferase: B3GNT2; beta-1,3-N-acetylglucosaminyltransferase 3: B3GNT3.
- nLc6Cer => VI2Fuc-nLc6. GDP-L-fucose + nLc6Cer <=> GDP + VI2Fuc-nLc6 (R06035, EC 2.4.1.69). Catalysed by galactoside 2-L-fucosyltransferase 1/2: 105865666, FUT1, FUT2, 105870481.
- VI2Fuc-nLc6 => (Gal)3 (Glc)1 (GlcNAc)2 (LFuc)2 (Cer)1. GDP-L-fucose + VI2Fuc-nLc6 <=> GDP + G00081 (R06076, EC 2.4.1.152). Catalysed by 4-galactosyl-N-acetylglucosaminide 3-alpha-L-fucosyltransferase: FUT9 (105874021); galactoside alpha-1,3-fucosyltransferase 4: FUT4 (105857353).
- (Gal)3 (Glc)1 (GlcNAc)2 (LFuc)2 (Cer)1 => Trifucosyl Lewis y. GDP-L-fucose + G00081 <=> GDP + Trifucosyl Lewis y (R06227, EC 2.4.1.152, 2.4.1.-). Catalysed by 4-galactosyl-N-acetylglucosaminide 3-alpha-L-fucosyltransferase: FUT9; galactoside alpha-1,3-fucosyltransferase 4: FUT4.
- VI2Fuc-nLc6 => (Gal)4 (Glc)1 (GlcNAc)2 (LFuc)1 (Cer)1. UDP-D-galactose + VI2Fuc-nLc6 <=> UDP + G00083 (R06190, EC 2.4.1.37). Catalysed by histo-blood group ABO system transferase: 105876954.
- VI2Fuc-nLc6 => (Gal)3 (GalNAc)1 (Glc)1 (GlcNAc)2 (LFuc)1 (Cer)1. UDP-N-acetyl-D-galactosamine + VI2Fuc-nLc6 <=> UDP + G00072 (R06193, EC 2.4.1.40). Catalysed by histo-blood group ABO system transferase: 105876954.
- nLc6Cer => VI3NeuAc-nLc6Cer. CMP-N-acetylneuraminate + nLc6Cer <=> CMP + VI3NeuAc-nLc6Cer (R06037, EC 2.4.3.6). Catalysed by N-acetyllactosaminide alpha-2,3-sialyltransferase (sialyltransferase 10): ST3GAL6 (105859359).
- nLc6Cer => V3Fuc-nLc6Cer. GDP-L-fucose + nLc6Cer <=> GDP + V3Fuc-nLc6Cer (R06038, EC 2.4.1.152, 2.4.1.-). Catalysed by 4-galactosyl-N-acetylglucosaminide 3-alpha-L-fucosyltransferase: FUT9; galactoside alpha-1,3-fucosyltransferase 4: FUT4.
- V3Fuc-nLc6Cer => V3Fuc,III3Fuc-nLc6Cer. GDP-L-fucose + V3Fuc-nLc6Cer <=> GDP + V3Fuc,III3Fuc-nLc6Cer (R06221, EC 2.4.1.152, 2.4.1.-). Catalysed by 4-galactosyl-N-acetylglucosaminide 3-alpha-L-fucosyltransferase: FUT9; galactoside alpha-1,3-fucosyltransferase 4: FUT4.
- nLc6Cer => III3Fuc-nLc6Cer. GDP-L-fucose + nLc6Cer <=> GDP + III3Fuc-nLc6Cer (R06230, EC 2.4.1.152, 2.4.1.-). Catalysed by 4-galactosyl-N-acetylglucosaminide 3-alpha-L-fucosyltransferase: FUT9; galactoside alpha-1,3-fucosyltransferase 4: FUT4.
- Paragloboside => IV3Gala-nLc4-Cer. UDP-D-galactose + Paragloboside <=> UDP + IV3Gala-nLc4-Cer (R05978, EC 2.4.1.87). Catalysed by N-acetyllactosaminide 3-alpha-galactosyltransferase: GGTA1.
- IV3Gala-nLc4-Cer => Type II B antigen. GDP-L-fucose + IV3Gala-nLc4-Cer <=> GDP + Type II B antigen (R06027, EC 2.4.1.-). Catalysed by galactoside 2-L-fucosyltransferase 1/2: 105865666, FUT1, FUT2, 105870481.
- Paragloboside => IV2Fuc-nLc4Cer. GDP-L-fucose + Paragloboside <=> GDP + IV2Fuc-nLc4Cer (R06024, EC 2.4.1.69). Catalysed by galactoside 2-L-fucosyltransferase 1/2: 105865666, FUT1, FUT2, 105870481.
- IV2Fuc-nLc4Cer => Type II B antigen. UDP-D-galactose + IV2Fuc-nLc4Cer <=> UDP + Type II B antigen (R06029, EC 2.4.1.37). Catalysed by histo-blood group ABO system transferase: 105876954.
- IV2Fuc-nLc4Cer => III3,IV2Fuc-nLc4Cer. GDP-L-fucose + IV2Fuc-nLc4Cer <=> GDP + III3,IV2Fuc-nLc4Cer (R06095, EC 2.4.1.152, 2.4.1.-). Catalysed by 4-galactosyl-N-acetylglucosaminide 3-alpha-L-fucosyltransferase: FUT9; galactoside alpha-1,3-fucosyltransferase 4: FUT4.
- IV2Fuc-nLc4Cer => Type II A antigen. UDP-N-acetyl-D-galactosamine + IV2Fuc-nLc4Cer <=> UDP + Type II A antigen (R06187, EC 2.4.1.40). Catalysed by histo-blood group ABO system transferase: 105876954.
- Paragloboside => III3Fuc-nLc4Cer. GDP-L-fucose + Paragloboside <=> GDP + III3Fuc-nLc4Cer (R06025, EC 2.4.1.152, 2.4.1.-). Catalysed by 4-galactosyl-N-acetylglucosaminide 3-alpha-L-fucosyltransferase: FUT9; galactoside alpha-1,3-fucosyltransferase 4: FUT4.
- Paragloboside => Sialyl-3-paragloboside. CMP-N-acetylneuraminate + Paragloboside <=> CMP + Sialyl-3-paragloboside (R06026, EC 2.4.3.6). Catalysed by N-acetyllactosaminide alpha-2,3-sialyltransferase (sialyltransferase 10): ST3GAL6.
- Sialyl-3-paragloboside => 3',8'-LD1. CMP-N-acetylneuraminate + Sialyl-3-paragloboside <=> CMP + 3',8'-LD1 (R06032, EC 2.4.3.8). Catalysed by alpha-N-acetylneuraminate alpha-2,8-sialyltransferase (sialyltransferase 8A): ST8SIA1 (105882799).
- Sialyl-3-paragloboside => IV3NeuAc,III3Fuc-nLc4Cer. GDP-L-fucose + Sialyl-3-paragloboside <=> GDP + IV3NeuAc,III3Fuc-nLc4Cer (R06075, EC 2.4.1.-). Catalysed by galactoside alpha-1,3-fucosyltransferase 4: FUT4; galactoside alpha-1,3-fucosyltransferase 7: FUT7 (105882272).
- Sialyl-3-paragloboside => IV4GalNAcb-SPG ganglioside. Sialyl-3-paragloboside + UDP-N-acetyl-D-galactosamine <=> IV4GalNAcb-SPG ganglioside + UDP (R13169, EC 2.4.1.165). Catalysed by beta-1,4-N-acetylgalactosaminyltransferase 2: B4GALNT2 (105885085).
- Paragloboside => IV4Gala-nLc4-Cer. UDP-D-galactose + Paragloboside <=> UDP + IV4Gala-nLc4-Cer (R11375, EC 2.4.1.228). Catalysed by lactosylceramide 4-alpha-galactosyltransferase: A4GALT (105858530).
- Paragloboside => PX2. UDP-N-acetyl-D-galactosamine + Paragloboside <=> UDP + PX2 (R11378, EC 2.4.1.79). Catalysed by galactosylgalactosylglucosylceramide beta-D-acetylgalactosaminyltransferase: 105865205, B3GALNT1 (105881201).
- Gal-TypeIIA glycolipid => Type IIIH glycolipid. GDP-L-fucose + Gal-TypeIIA glycolipid <=> GDP + Type IIIH glycolipid (R06031, EC 2.4.1.69). Catalysed by galactoside 2-L-fucosyltransferase 1/2: 105865666, FUT1, FUT2, 105870481.
- Type IIIH glycolipid => Type IIIA glycolipid. UDP-N-acetyl-D-galactosamine + Type IIIH glycolipid <=> UDP + Type IIIA glycolipid (R06197, EC 2.4.1.40). Catalysed by histo-blood group ABO system transferase: 105876954.
- nLc8Cer => (Gal)4 (Glc)1 (GlcNAc)3 (LFuc)1 (Cer)1. GDP-L-fucose + nLc8Cer <=> GDP + G00084 (R06039, EC 2.4.1.152, 2.4.1.-). Catalysed by 4-galactosyl-N-acetylglucosaminide 3-alpha-L-fucosyltransferase: FUT9; galactoside alpha-1,3-fucosyltransferase 4: FUT4.
- (Gal)4 (Glc)1 (GlcNAc)3 (LFuc)1 (Cer)1 => (Gal)4 (Glc)1 (GlcNAc)3 (LFuc)2 (Cer)1. GDP-L-fucose + G00084 <=> GDP + G00085 (R06222, EC 2.4.1.152, 2.4.1.-). Catalysed by 4-galactosyl-N-acetylglucosaminide 3-alpha-L-fucosyltransferase: FUT9; galactoside alpha-1,3-fucosyltransferase 4: FUT4.
- (Gal)4 (Glc)1 (GlcNAc)3 (LFuc)2 (Cer)1 => (Gal)4 (Glc)1 (GlcNAc)3 (LFuc)3 (Cer)1. GDP-L-fucose + G00085 <=> GDP + G00086 (R06224, EC 2.4.1.152, 2.4.1.-). Catalysed by 4-galactosyl-N-acetylglucosaminide 3-alpha-L-fucosyltransferase: FUT9; galactoside alpha-1,3-fucosyltransferase 4: FUT4.
- (Gal)4 (GalNAc)1 (Glc)1 (GlcNAc)2 (LFuc)1 (Cer)1 => (Gal)4 (GalNAc)1 (Glc)1 (GlcNAc)2 (LFuc)2 (Cer)1. GDP-L-fucose + G00073 <=> GDP + G00074 (R06041, EC 2.4.1.69). Catalysed by galactoside 2-L-fucosyltransferase 1/2: 105865666, FUT1, FUT2, 105870481.
- (Gal)4 (GalNAc)1 (Glc)1 (GlcNAc)2 (LFuc)2 (Cer)1 => Type IIIAb. UDP-N-acetyl-D-galactosamine + G00074 <=> UDP + Type IIIAb (R06191, EC 2.4.1.40). Catalysed by histo-blood group ABO system transferase: 105876954.
- GDP-L-fucose + iso-nLc8Cer <=> GDP + Monofucosyllactoisooctaosylceramide (R06085, EC 2.4.1.69). Catalysed by galactoside 2-L-fucosyltransferase 1/2: 105865666, FUT1, FUT2, 105870481.
- GDP-L-fucose + Monofucosyllactoisooctaosylceramide <=> GDP + G00079 (R06086, EC 2.4.1.69). Catalysed by galactoside 2-L-fucosyltransferase 1/2: 105865666, FUT1, FUT2, 105870481.
- GDP-L-fucose + iso-nLc8Cer <=> GDP + Monofucosyllactoisooctaosylceramide (R06089, EC 2.4.1.69). Catalysed by galactoside 2-L-fucosyltransferase 1/2: 105865666, FUT1, FUT2, 105870481.
- GDP-L-fucose + Monofucosyllactoisooctaosylceramide <=> GDP + G00079 (R06090, EC 2.4.1.69). Catalysed by galactoside 2-L-fucosyltransferase 1/2: 105865666, FUT1, FUT2, 105870481.

[Modules complete in this genome]
- Glycosphingolipid biosynthesis, lacto-series, LacCer => Lc4Cer (M00070)
- Glycosphingolipid biosynthesis, neolacto-series, LacCer => nLc4Cer (M00071)
